# ABC transporters - Streptomyces parvus
KEGG pathway spaz02010
Organism: Streptomyces parvus (Prokaryotes > Bacteria > Actinomycetota > Streptomyces)
Derived from the reference map by orthology, which does not show that the pathway is active here.
Only part of this genome's gene assignments is listed here.
Class: Environmental Information Processing > Membrane transport

The ATP-binding cassette (ABC) transporters form one of the largest known protein families, and are widespread in bacteria, archaea, and eukaryotes. They couple ATP hydrolysis to active transport of a wide variety of substrates such as ions, sugars, lipids, sterols, peptides, proteins, and drugs. The structure of a prokaryotic ABC transporter usually consists of three components; typically two integral membrane proteins each having six transmembrane segments, two peripheral proteins that bind and hydrolyze ATP, and a periplasmic (or lipoprotein) substrate-binding protein. Many of the genes for the three components form operons as in fact observed in many bacterial and archaeal genomes. On the other hand, in a typical eukaryotic ABC transporter, the membrane spanning protein and the ATP-binding protein are fused, forming a multi-domain protein with the membrane-spanning domain (MSD) and the nucleotide-binding domain (NBD).

[Interactions and regulation (reference wiring, genes placed by orthology)]
  Orthophosphate is linked to the complex of pstA + pstC + pstS (relation type not given).
  Alkanesulfonate is linked to ABXI76_06315 [ssuA] (relation type not given).
  Hemine is linked to ABXI76_05795 [hrtA] (relation type not given).
  Spermidine/Putrescine is linked to ABXI76_08880 [potD] (relation type not given).
  Molybdate is linked to modA (relation type not given).
  2-Aminoethylphosphonate is linked to ABXI76_24435 [phnU] (relation type not given).
  Betaine/Choline/L-Proline is linked to ABXI76_03850 [proW] (relation type not given).
  Betaine/Choline/L-Proline is linked to ABXI76_23935 [opuBD] (relation type not given).
  Galactose oligosaccharide/Cyclomaltodextrin/Maltodextrin is linked to ABXI76_27650 [ganQ] (relation type not given).
  L-Valine/L-Leucine/L-Isoleucine is linked to the complex of ABXI76_07350 [livG] + ABXI76_28890 [livM] (relation type not given).
  Sucrose/Maltose/alpha,alpha-Trehalose is linked to ABXI76_23605 [aglE] (relation type not given).
  Oligopeptide is linked to the complex of ABXI76_11945 [oppC] + ABXI76_11925 [oppB] (relation type not given).
  N-Acetyl-D-glucosamine is linked to the complex of ABXI76_07055 [ngcF] + ngcE (relation type not given).
  Cellobiose is linked to ABXI76_24670 [cebE] (relation type not given).
  Phospholipid is linked to ABXI76_03630 [mlaD]/ABXI76_03635 [mlaD] (relation type not given).
  Coelichelin/Fe-enterobactin is linked to the complex of ABXI76_27270 [fagD] + ABXI76_06360 [fepD]/ABXI76_07645 [fepD]/ABXI76_34600 [fepD] + ABXI76_06350 [fepC] + ABXI76_09400 [fepG]/ABXI76_33700 [fepG]/ABXI76_35240 [fepG] (relation type not given).
  Adenosine/Inosine/Uridine is linked to ABXI76_13155 [nupB] (relation type not given).
  Zinc cation is linked to ABXI76_26245 [znuA] (relation type not given).
  D-Xylose is linked to ABXI76_07030 [xylH] (relation type not given).
  AI-2/D-Ribose/D-Xylose is linked to ABXI76_04035 [rbsB] (relation type not given).
  D-Galactofuranose is linked to ABXI76_34745 [ytfT] (relation type not given).
  Cobalt ion is linked to the complex of cbiQ + ABXI76_22260 [cbiM] (relation type not given).
  Nickel is linked to the complex of cbiQ + ABXI76_22260 [cbiM] (relation type not given).
  D-Rhamnose is linked to rhaS (relation type not given).

[Genes]
  ABXI76_07350: ATP-binding cassette domain-containing protein [K01995]
  ABXI76_28890: branched-chain amino acid ABC transporter permease [K01998]
  ABXI76_03850: ABC transporter permease subunit [K02001]
  ABXI76_22260: energy-coupling factor ABC transporter permease [K02007]
  cbiQ (ABXI76_22265): cobalt/nickel transport system permease protein [K02008]
  modA (ABXI76_17575): molybdate transport system substrate-binding protein [K02020]
  pstC (ABXI76_19745): phosphate transport system permease protein [K02037]
  pstA (ABXI76_19740): phosphate transport system permease protein [K02038]
  pstS (ABXI76_19750): phosphate transport system substrate-binding protein [K02040]
  ABXI76_03630: MCE family protein [K02067]
  ABXI76_03635: MCE family protein [K02067]
  ABXI76_23935: ABC transporter permease [K05846]
  rbsD (ABXI76_04025): D-ribose pyranase [K06726; EC 5.4.99.62]
  ftsX (ABXI76_23645): cell division transport system permease protein [K09811]
  ftsE (ABXI76_23640): cell division transport system ATP-binding protein [K09812]
  ABXI76_05795: ABC transporter ATP-binding protein [K09814; EC 7.6.2.-]
  ABXI76_26245: metal ABC transporter substrate-binding protein [K09815]
  ngcE (ABXI76_07060): N-acetylglucosamine transport system substrate-binding protein [K10200]
  ABXI76_07055: sugar ABC transporter permease [K10201]
  ABXI76_23605: carbohydrate ABC transporter substrate-binding protein [K10232]
  ABXI76_24670: ABC transporter substrate-binding protein [K10240]
  ABXI76_04035: substrate-binding domain-containing protein [K10439]
  ABXI76_07030: sugar ABC transporter permease [K10544]
  chvE (ABXI76_33635): putative multiple sugar transport system substrate-binding protein [K10546]
  mmsB (ABXI76_33645): putative multiple sugar transport system permease protein [K10547]
  rhaS (ABXI76_01750): rhamnose transport system substrate-binding protein [K10559]
  ABXI76_08880: spermidine/putrescine ABC transporter substrate-binding protein [K11069]
  ABXI76_24435: 2-aminoethylphosphonate ABC transporter permease subunit [K11083]
  ABXI76_07315: ABC transporter ATP-binding protein [K14698; EC 7.-.-.-]
  ABXI76_07620: ABC transporter ATP-binding protein [K14698; EC 7.-.-.-]
  ABXI76_06315: aliphatic sulfonate ABC transporter substrate-binding protein [K15553]
  ABXI76_11925: ABC transporter permease [K15581]
  ABXI76_11945: ABC transporter permease [K15582]
  ABXI76_27650: carbohydrate ABC transporter permease [K15772]
  ABXI76_01595: ABC transporter ATP-binding protein [K16012]
  ABXI76_01600: ATP-binding cassette domain-containing protein [K16013]
  cydD (ABXI76_18200): ATP-binding cassette, subfamily C, bacterial CydCD [K16014]
  ABXI76_06360: iron chelate uptake ABC transporter family permease subunit [K23186]
  ABXI76_07645: iron chelate uptake ABC transporter family permease subunit [K23186]
  ABXI76_34600: iron ABC transporter permease [K23186]
  ABXI76_09400: iron chelate uptake ABC transporter family permease subunit [K23187]
  ABXI76_33700: iron chelate uptake ABC transporter family permease subunit [K23187]
  ABXI76_35240: iron chelate uptake ABC transporter family permease subunit [K23187]
  ABXI76_06350: ABC transporter ATP-binding protein [K23188; EC 7.2.2.17, 7.2.2.-]
  ABXI76_34745: ABC transporter permease [K23509]
  ABXI76_13155: ABC transporter permease [K23535]
  ABXI76_27270: iron-siderophore ABC transporter substrate-binding protein [K25286]
